Organism: Magnolia biondii
Source: MapMan bin assignment (PLAZA 5.0)

Component (1):
MBI13_g39328_MAGBIO

Component (1):
MBI07_g06435_MAGBIO

MapMan bin: DNA damage response > homologous recombination repair (HR) > Smc5-Smc6 complex > NSE5-NSE6 subcomplex
Identifier: 14.3.6.3
Parent bin: DNA damage response > homologous recombination repair (HR) > Smc5-Smc6 complex
Child terms with annotated genes: DNA damage response > homologous recombination repair (HR) > Smc5-Smc6 complex > NSE5-NSE6 subcomplex > component NSE5 (1); DNA damage response > homologous recombination repair (HR) > Smc5-Smc6 complex > NSE5-NSE6 subcomplex > component NSE6/SNI1 (1)
